L-isoleucine biosynthesis in Candidatus Methanomethylophilus alvi Mx1201

Class: Amino-acid biosynthesis. Proteins placed by automatic annotation (unreviewed entries).

Sub-pathway: L-isoleucine from 2-oxobutanoate
Step 1 of 4: acetolactate synthase (EC 2.2.1.6). Genes: MMALV_15130 (M9SD65), MMALV_15170 (M9SFQ5)
  2 pyruvate + H(+) = (2S)-2-acetolactate + CO2 [RHEA:25249]
Step 2 of 4: ketol-acid reductoisomerase (NADP(+)) (EC 1.1.1.86); ketol-acid reductoisomerase [NAD(P)(+)] (EC 1.1.1.383); ketol-acid reductoisomerase (NAD(+)) (EC 1.1.1.382). Genes: ilvC (MMALV_15180, M9SD73)
  (2R)-2,3-dihydroxy-3-methylbutanoate + NADP(+) = (2S)-2-acetolactate + NADPH + H(+) [RHEA:22068]
  (2R,3R)-2,3-dihydroxy-3-methylpentanoate + NADP(+) = (S)-2-ethyl-2-hydroxy-3-oxobutanoate + NADPH + H(+) [RHEA:13493]
  (2R)-2,3-dihydroxy-3-methylbutanoate + NAD(+) = (2S)-2-acetolactate + NADH + H(+) [RHEA:30627]
Step 3 of 4: dihydroxy-acid dehydratase (EC 4.2.1.9). Genes: ilvD (MMALV_03290, M9SHK8)
  (2R,3R)-2,3-dihydroxy-3-methylpentanoate = (S)-3-methyl-2-oxopentanoate + H2O [RHEA:27694]
  (2R)-2,3-dihydroxy-3-methylbutanoate = 3-methyl-2-oxobutanoate + H2O [RHEA:24809]
Step 4 of 4: branched-chain-amino-acid transaminase (EC 2.6.1.42). Genes: ilvE (MMALV_00750, M9SGW0)
  L-leucine + 2-oxoglutarate = 4-methyl-2-oxopentanoate + L-glutamate [RHEA:18321]
  L-isoleucine + 2-oxoglutarate = (S)-3-methyl-2-oxopentanoate + L-glutamate [RHEA:24801]
  L-valine + 2-oxoglutarate = 3-methyl-2-oxobutanoate + L-glutamate [RHEA:24813]

Not placed at a step:
Other members. Genes: MMALV_13310 (M9SF66)
